# Methane metabolism - Campylobacter coli RM1875
KEGG pathway ccf00680
Organism: Campylobacter coli RM1875 (Prokaryotes > Bacteria > Campylobacterota > Campylobacter)
The steps and any description are KEGG's general ones. This genome's genes are matched to them by orthology.
Class: Metabolism > Energy metabolism

Methane is metabolized principally by methanotrophs and methanogens in the global carbon cycle. Methanotrophs consume methane as the only source of carbon, while methanogens produce methane as a metabolic byproduct. Methylotrophs, which are microorganisms that can obtain energy for growth by oxidizing one-carbon compounds, such as methanol and methane, are situated between methanotrophs and methanogens. Methanogens can obtain energy for growth by converting a limited number of substrates to methane under anaerobic conditions. Three types of methanogenic pathways are known: CO2 to methane, methanol to methane, and acetate to methane. Methanogens use 2-mercaptoethanesulfonate (CoM; coenzyme M) as the terminal methyl carrier in methanogenesis and have four enzymes for CoM biosynthesis. Coenzyme B-Coenzyme M heterodisulfide reductase (Hdr), requiring for the final reaction steps of methanogenic pathway, is divided into two types: cytoplasmic HdrABC in most methanogens and membrane-bound HdrED in Methanosarcina species. In methanotrophs and methyltrophs methane is oxidized to form formaldehyde, which is at the diverging point for further oxidation to CO2 for energy source and assimilation for biosynthesis. There are three pathways that convert formaldehyde to C2 or C3 compounds: serine pathway, ribulose monophosphate pathway, and xylulose monophosphate pathway. The first two pathways are found in prokaryotes and the third is found in yeast. As a special case of methylotrophs, various amines can be used as carbon sources in trimethylamine metabolism.

## Serine biosynthesis, glycerate-3P => serine (module M00020, complete in this genome)
Step 1: 3-Phospho-D-glycerate => 3-Phosphonooxypyruvate. 3-Phospho-D-glycerate + NAD+ <=> 3-Phosphonooxypyruvate + NADH + H+ (R01513, EC 1.1.1.95). Catalysed by D-3-phosphoglycerate dehydrogenase / 2-oxoglutarate reductase: YSQ_04765.
Step 2: 3-Phosphonooxypyruvate => O-Phospho-L-serine. O-Phospho-L-serine + 2-Oxoglutarate <=> 3-Phosphonooxypyruvate + L-Glutamate (R04173, EC 2.6.1.52). Catalysed by phosphoserine aminotransferase: YSQ_08245.
Step 3: O-Phospho-L-serine => L-Serine. O-Phospho-L-serine + H2O <=> L-Serine + Orthophosphate (R00582, EC 3.1.3.3). Catalysed by phosphoserine phosphatase: YSQ_08500.

## Formaldehyde assimilation, xylulose monophosphate pathway (module M00344, partly present)
Step 1: Formaldehyde => Glycerone. Reaction R01440. No gene is listed for this step.
Step 2: Glycerone => Glycerone phosphate. Reaction R01011. No gene is listed for this step.
Step 3: Glycerone phosphate <=> D-Fructose 1,6-bisphosphate. D-Fructose 1,6-bisphosphate <=> Glycerone phosphate + D-Glyceraldehyde 3-phosphate (R01068, EC 4.1.2.13). Catalysed by fructose-bisphosphate aldolase, class II: YSQ_02585.
Step 4: D-Fructose 1,6-bisphosphate => D-Fructose 6-phosphate. D-Fructose 1,6-bisphosphate + H2O <=> D-Fructose 6-phosphate + Orthophosphate (R00762, EC 3.1.3.11). Catalysed by fructose-1,6-bisphosphatase I: YSQ_05210.

## Further reactions
Glycine => L-Serine. 5,10-Methylenetetrahydrofolate + Glycine + H2O <=> Tetrahydrofolate + L-Serine (R00945, EC 2.1.2.1). Catalysed by glycine hydroxymethyltransferase: YSQ_07875.
2-Phospho-D-glycerate <=> Phosphoenolpyruvate. 2-Phospho-D-glycerate <=> Phosphoenolpyruvate + H2O (R00658, EC 4.2.1.11). Catalysed by enolase 1/2/3: eno (YSQ_09570).
Oxaloacetate => (S)-Malate. (S)-Malate + NAD+ <=> Oxaloacetate + NADH + H+ (R00342, EC 1.1.1.37). Catalysed by malate dehydrogenase: YSQ_07195.
Acetate <=> Acetyl phosphate. ATP + Acetate <=> ADP + Acetyl phosphate (R00315, EC 2.7.2.1). Catalysed by acetate kinase: YSQ_05900.
Acetyl phosphate <=> Acetyl-CoA. Acetyl-CoA + Orthophosphate <=> CoA + Acetyl phosphate (R00230, EC 2.3.1.8). Catalysed by phosphate acetyltransferase: YSQ_05905.
Acetate <=> Acetyl-CoA. ATP + Acetate + CoA <=> AMP + Diphosphate + Acetyl-CoA (R00235, EC 6.2.1.1). Catalysed by acetyl-CoA synthetase: YSQ_01215.
(2R)-3-Sulfolactate => 3-Sulfopyruvate. (2R)-3-Sulfolactate + NAD+ <=> 3-Sulfopyruvate + NADH + H+ (R07136, EC 1.1.1.37). Catalysed by malate dehydrogenase: YSQ_07195.
L-Serine => 5,10-Methylenetetrahydromethanopterin. L-Serine + 5,6,7,8-Tetrahydromethanopterin <=> 5,10-Methylenetetrahydromethanopterin + Glycine + H2O (R09099, EC 2.1.2.1). Catalysed by glycine hydroxymethyltransferase: YSQ_07875.
2-Phospho-D-glycerate <=> 3-Phospho-D-glycerate (R01518, EC 5.4.2.12). Catalysed by 2,3-bisphosphoglycerate-independent phosphoglycerate mutase: YSQ_07690.
Formate => CO2. Formate + NAD+ <=> H+ + CO2 + NADH (R00519, EC 1.17.1.9). Catalysed by formate dehydrogenase major subunit: YSQ_01325, YSQ_01330; formate dehydrogenase iron-sulfur subunit: YSQ_01335; formate dehydrogenase subunit gamma: YSQ_01340.

## Compounds on the reference map, across all species
CO2; Pyruvate; Acetyl-CoA; Acetate; Oxaloacetate; Glycine; Glyoxylate; Formate; L-Serine; Formaldehyde; Phosphoenolpyruvate; L-Tyrosine; D-Fructose 6-phosphate; Tetrahydrofolate; Glycerone phosphate; D-Glyceraldehyde 3-phosphate; Methanol; 5,10-Methylenetetrahydrofolate; (S)-Malate; Hydroxypyruvate; Glycerone; 3-Phospho-D-glycerate; D-Ribulose 5-phosphate; Methylamine; Acetyl phosphate; D-Xylulose 5-phosphate; CO; D-Glycerate; 2-Oxoadipate; D-Fructose 1,6-bisphosphate; Tyramine; Dimethylamine; Trimethylamine; Sulfoacetaldehyde; 2-Phospho-D-glycerate; Methanofuran; Coenzyme F420; Formylmethanofuran; O-Phospho-L-serine; S-Formylglutathione; N-Methyl-L-glutamate; Reduced coenzyme F420; Trimethylamine N-oxide; 5,6,7,8-Tetrahydromethanopterin; 5-Formyl-5,6,7,8-tetrahydromethanopterin; Methane; 3-Phosphonooxypyruvate; Coenzyme M; 2-(Methylthio)ethanesulfonate; 5,10-Methenyltetrahydromethanopterin; L-Malyl-CoA; 5,10-Methylenetetrahydromethanopterin; 5-Methyl-5,6,7,8-tetrahydromethanopterin; Coenzyme B; 5-Amino-6-(1-D-ribitylamino)uracil; Coenzyme M 7-mercaptoheptanoylthreonine-phosphate heterodisulfide; 3-Sulfopyruvate; D-arabino-Hex-3-ulose 6-phosphate; (2R)-O-Phospho-3-sulfolactate; (2R)-3-Sulfolactate; S-(Hydroxymethyl)glutathione; (R)-(Homo)2-citrate; 2-Oxopimelate; 2-Oxosuberate; 7-Oxoheptanoic acid; 7-Mercaptoheptanoic acid; 7-Mercaptoheptanoylthreonine; (-)-threo-Iso(homo)2-citrate; (R)-(Homo)3-citrate; (-)-threo-Iso(homo)3-citrate; 5-Methyl-H4SPT; Tetrahydrosarcinapterin; Coenzyme F420-3; Coenzyme F420-1; Coenzyme F420-0; 7,8-Didemethyl-8-hydroxy-5-deazariboflavin; (2S)-Lactyl-2-diphospho-5'-guanosine; (2S)-2-Phospholactate; cis-(Homo)2-aconitate; cis-(Homo)3-aconitate; gamma-Glutamyltyramine; (5-Formylfuran-3-yl)methyl phosphate; [5-(Aminomethyl)furan-3-yl]methyl phosphate; [5-(Aminomethyl)furan-3-yl]methyl diphosphate; (4-{4-[2-(gamma-L-Glutamylamino)ethyl]phenoxymethyl}furan-2-yl)methanamine; 5-Amino-5-(4-hydroxybenzyl)-6-(D-ribitylimino)-5,6-dihydrouracil; Dehydro coenzyme F420-0; Enolpyruvoyl-2-diphospho-5'-guanosine

## Modules complete in this genome
Serine biosynthesis, glycerate-3P => serine (M00020)

## Related pathways
Glycolysis / Gluconeogenesis; Pentose phosphate pathway; Glycine, serine and threonine metabolism; Lysine biosynthesis; Glyoxylate and dicarboxylate metabolism; Other carbon fixation pathways; Riboflavin metabolism; Folate biosynthesis; Nitrogen metabolism; Sulfur metabolism
